Thiamine diphosphate biosynthesis in Modestobacter muralis

Class: Cofactor biosynthesis. Proteins placed by automatic annotation (unreviewed entries).

Sub-pathway: 4-amino-2-methyl-5-diphosphomethylpyrimidine from 5-amino-1-(5-phospho-D-ribosyl)imidazole
Step 2 of 3: hydroxymethylpyrimidine kinase (EC 2.7.1.49); phosphooxymethylpyrimidine kinase (EC 2.7.4.7). Genes: thiD (GCU67_06160, A0A6P0H407)
  4-amino-5-hydroxymethyl-2-methylpyrimidine + ATP = 4-amino-2-methyl-5-(phosphooxymethyl)pyrimidine + ADP + H(+) [RHEA:23096]
  4-amino-2-methyl-5-(phosphooxymethyl)pyrimidine + ATP = 4-amino-2-methyl-5-(diphosphooxymethyl)pyrimidine + ADP [RHEA:19893]

Sub-pathway: 4-methyl-5-(2-phosphoethyl)-thiazole from 5-(2-hydroxyethyl)-4-methylthiazole
Step 1 of 1: hydroxyethylthiazole kinase (EC 2.7.1.50). Genes: thiM (GCU67_06150, A0A6P0ETC5)
  5-(2-hydroxyethyl)-4-methylthiazole + ATP = 4-methyl-5-(2-phosphooxyethyl)-thiazole + ADP + H(+) [RHEA:24212]

Sub-pathway: thiamine phosphate from 4-amino-2-methyl-5-diphosphomethylpyrimidine and 4-methyl-5-(2-phosphoethyl)-thiazole
Step 1 of 1: thiamine phosphate synthase (EC 2.5.1.3). Genes: thiE (GCU67_06155, A0A6P0H475)
  2-(2-carboxy-4-methylthiazol-5-yl)ethyl phosphate + 4-amino-2-methyl-5-(diphosphooxymethyl)pyrimidine + 2 H(+) = thiamine phosphate + CO2 + diphosphate [RHEA:47848]
  4-methyl-5-(2-phosphooxyethyl)-thiazole + 4-amino-2-methyl-5-(diphosphooxymethyl)pyrimidine + H(+) = thiamine phosphate + diphosphate [RHEA:22328]
  2-[(2R,5Z)-2-carboxy-4-methylthiazol-5(2H)-ylidene]ethyl phosphate + 4-amino-2-methyl-5-(diphosphooxymethyl)pyrimidine + 2 H(+) = thiamine phosphate + CO2 + diphosphate [RHEA:47844]

Sub-pathway: thiamine diphosphate from thiamine phosphate
Step 1 of 1: thiamine-phosphate kinase (EC 2.7.4.16). Genes: thiL (GCU67_15740, A0A6P0F2P4)
  thiamine phosphate + ATP = thiamine diphosphate + ADP [RHEA:15913]

Not placed at a step:
Member: glycine oxidase (EC 1.4.3.19). Genes: thiO (GCU67_06720, A0A6P0H5S4)
  glycine + O2 + H2O = glyoxylate + H2O2 + NH4(+) [RHEA:11532]
Member: thiazole synthase (EC 2.8.1.10). Genes: thiG (GCU67_06710, A0A6P0ET15)
  [ThiS sulfur-carrier protein]-C-terminal-Gly-aminoethanethioate + 2-iminoacetate + 1-deoxy-D-xylulose 5-phosphate = [ThiS sulfur-carrier protein]-C-terminal Gly-Gly + 2-[(2R,5Z)-2-carboxy-4-methylthiazol-5(2H)-ylidene]ethyl phosphate + 2 H2O + H(+) [RHEA:26297]
